EMBL GEMs Urmitella timonensis Marseille P2918: Cell Envelope Biosynthesis
Organism: Urmitella timonensis Marseille P2918
33 reactions and 23 genes.
The model file names no subsystems; reactions are grouped by the subsystem or pathway that their identifiers have in BiGG, VMH, KEGG or MetaCyc, so a group may be only a fragment of its pathway.

reaction | equation | compartment | EC | gene rule | PMID
ALAALAr: D-alanine-D-alanine ligase (reversible) | 2 D-Alanine + ATP <-> ADP + D-Alanyl-D-alanine + H+ + Phosphate | cytosol | 6.3.2.4 | WP_072509159.1 or WP_072510456.1 | -
UGMDDS: UDP-N-acetylmuramoyl-L-alanyl-D-glutamyl-meso-2,6-diaminopimeloyl-D-alanyl-D-alanine synthetase | D-Alanyl-D-alanine + ATP + UDP-N-acetylmuramoyl-L-alanyl-D-gamma-glutamyl-meso-2,6-diaminopimelate -> ADP + H+ + Phosphate + UDP-N-acetylmuramoyl-L-alanyl-D-glutamyl-meso-2,6-diaminopimeloyl-D-alanyl-D-alanine | cytosol | 6.3.2.10 | WP_072509892.1 | -
PAPPT3: Phospho-N-acetylmuramoyl-pentapeptide-transferase (meso-2,6-diaminopimelate) | Undecaprenyl phosphate + UDP-N-acetylmuramoyl-L-alanyl-D-glutamyl-meso-2,6-diaminopimeloyl-D-alanyl-D-alanine -> Undecaprenyl-diphospho-N-acetylmuramoyl-L-alanyl-D-glutamyl-meso-2,6-diaminopimeloyl-D-alanyl-D-alanine + UMP | cytosol | 2.7.8.13 | WP_072509891.1 | -
UAGPT3: UDP-N-acetylglucosamine-N-acetylmuramyl-(pentapeptide)pyrophosphoryl-undecaprenol N-acetylglucosamine transferase | UDP-N-acetyl-D-glucosamine + Undecaprenyl-diphospho-N-acetylmuramoyl-L-alanyl-D-glutamyl-meso-2,6-diaminopimeloyl-D-alanyl-D-alanine -> H+ + Undecaprenyl-diphospho-N-acetylmuramoyl-(N-acetylglucosamine)-L-ala-D-glu-meso-2,6-diaminopimeloyl-D-ala-D-ala + UDP | cytosol | 2.4.1.227 | WP_072509889.1 | -
FACOAL120t2pp: Fatty-acid-CoA ligase (dodecanoate transport via vectoral Co-A coupling) | ATP [cytosol] + CoA [cytosol] + Dodecanoate (n-C12:0) [periplasm] + H+ [periplasm] -> AMP [cytosol] + Dodecanoyl-CoA (n-C12:0CoA) [cytosol] + H+ [cytosol] + Diphosphate [cytosol] | several | - | WP_072509311.1 | -
FACOAE120: Fatty-acid-CoA thioesterase (dodecanoate) | Dodecanoyl-CoA (n-C12:0CoA) + H2O -> CoA + Dodecanoate (n-C12:0) + H+ | cytosol | 3.1.2.2 | - | -
FACOAL141t2pp: Fatty-acid-CoA ligase (tetradecenoate transport via vectoral Co-A coupling) | ATP [cytosol] + CoA [cytosol] + H+ [periplasm] + Tetradecenoate (n-C14:1) [periplasm] -> AMP [cytosol] + H+ [cytosol] + Diphosphate [cytosol] + Tetradecenoyl-CoA (n-C14:1CoA) [cytosol] | several | - | WP_072509311.1 | -
FACOAE141: Fatty-acid-CoA thioesterase (tetradecenoate) | H2O + Tetradecenoyl-CoA (n-C14:1CoA) -> CoA + H+ + Tetradecenoate (n-C14:1) | cytosol | - | - | -
FACOAL160t2pp: Fatty-acid-CoA ligase (hexadecanoate transport via vectoral Co-A coupling) | ATP [cytosol] + CoA [cytosol] + H+ [periplasm] + Hexadecanoate (n-C16:0) [periplasm] -> AMP [cytosol] + H+ [cytosol] + Palmitoyl-CoA (n-C16:0CoA) [cytosol] + Diphosphate [cytosol] | several | - | WP_072509311.1 | -
FACOAE160: Fatty-acid-CoA thioesterase (hexadecanoate) | H2O + Palmitoyl-CoA (n-C16:0CoA) -> CoA + H+ + Hexadecanoate (n-C16:0) | cytosol | 3.1.2.22 | - | -
AACPS3: Acyl-[acyl-carrier-protein] synthetase  (n-C16:0) | Acyl carrier protein + ATP + Hexadecanoate (n-C16:0) -> AMP + Palmitoyl-ACP (n-C16:0ACP) + Diphosphate | cytosol | 6.2.1.20 | - | -
FACOAL161t2pp: Fatty-acid-CoA ligase (hexadecenoate transport via vectoral Co-A coupling) | ATP [cytosol] + CoA [cytosol] + H+ [periplasm] + Hexadecenoate (n-C16:1) [periplasm] -> AMP [cytosol] + H+ [cytosol] + Hexadecenoyl-CoA (n-C16:1CoA) [cytosol] + Diphosphate [cytosol] | several | - | WP_072509311.1 | -
FACOAE161: Fatty-acid-CoA thioesterase (hexadecenoate) | H2O + Hexadecenoyl-CoA (n-C16:1CoA) -> CoA + H+ + Hexadecenoate (n-C16:1) | cytosol | - | - | -
FACOAL180t2pp: Fatty-acid-CoA ligase (octadecanoate transport via vectoral Co-A coupling) | ATP [cytosol] + CoA [cytosol] + H+ [periplasm] + Octadecanoate (n-C18:0) [periplasm] -> AMP [cytosol] + H+ [cytosol] + Diphosphate [cytosol] + Stearoyl-CoA (n-C18:0CoA) [cytosol] | several | - | WP_072509311.1 | -
FACOAE180: Fatty-acid-CoA thioesterase (octadecanoate) | H2O + Stearoyl-CoA (n-C18:0CoA) -> CoA + H+ + Octadecanoate (n-C18:0) | cytosol | 3.1.2.2 | - | -
FACOAL60t2pp: Fatty-acid-CoA ligase (hexanoate transport via vectoral Co-A coupling) | ATP [cytosol] + CoA [cytosol] + H+ [periplasm] + Hexanoate (n-C6:0) [periplasm] -> AMP [cytosol] + H+ [cytosol] + Hexanoyl-CoA (n-C6:0CoA) [cytosol] + Diphosphate [cytosol] | several | - | WP_072509311.1 | -
FACOAE60: Fatty-acid-CoA thioesterase (hexanoate) | H2O + Hexanoyl-CoA (n-C6:0CoA) -> CoA + H+ + Hexanoate (n-C6:0) | cytosol | - | - | -
G1PACT: Glucosamine-1-phosphate N-acetyltransferase | Acetyl-CoA + D-Glucosamine 1-phosphate -> N-Acetyl-D-glucosamine 1-phosphate + CoA + H+ | cytosol | 2.3.1.157 | WP_072510392.1 | -
UAGDP: UDP-N-acetylglucosamine diphosphorylase | N-Acetyl-D-glucosamine 1-phosphate + H+ + UTP -> Diphosphate + UDP-N-acetyl-D-glucosamine | cytosol | 2.7.7.23 | WP_072510392.1 | -
UAGCVT: UDP-N-acetylglucosamine 1-carboxyvinyltransferase | Phosphoenolpyruvate + UDP-N-acetyl-D-glucosamine -> Phosphate + UDP-N-acetyl-3-O-(1-carboxyvinyl)-D-glucosamine | cytosol | 2.5.1.7 | WP_072509156.1 | -
UAPGR: UDP-N-acetylenolpyruvoylglucosamine reductase | H+ + NADPH + UDP-N-acetyl-3-O-(1-carboxyvinyl)-D-glucosamine -> NADP+ + UDP-N-acetylmuramate | cytosol | 1.3.1.98 | WP_072510383.1 | -
UAMAS: UDP-N-acetylmuramoyl-L-alanine synthetase | L-Alanine + ATP + UDP-N-acetylmuramate -> ADP + H+ + Phosphate + UDP-N-acetylmuramoyl-L-alanine | cytosol | 6.3.2.8 | WP_072509888.1 | -
UAMAGS: UDP-N-acetylmuramoyl-L-alanyl-D-glutamate synthetase | ATP + D-Glutamate + UDP-N-acetylmuramoyl-L-alanine -> ADP + H+ + Phosphate + UDP-N-acetylmuramoyl-L-alanyl-D-glutamate | cytosol | 6.3.2.9 | WP_072509890.1 | -
UAAGDS: UDP-N-acetylmuramoyl-L-alanyl-D-glutamyl-meso-2,6-diaminopimelate synthetase | Meso-2,6-Diaminoheptanedioate + ATP + UDP-N-acetylmuramoyl-L-alanyl-D-glutamate -> ADP + H+ + Phosphate + UDP-N-acetylmuramoyl-L-alanyl-D-gamma-glutamyl-meso-2,6-diaminopimelate | cytosol | 6.3.2.13 | WP_072509903.1 | -
GALUi: UTP-glucose-1-phosphate uridylyltransferase (irreversible) | D-Glucose 1-phosphate + H+ + UTP -> Diphosphate + UDPglucose | cytosol | 2.7.7.9 | WP_072509696.1 or WP_072510392.1 | -
UDPGD: UDPglucose 6-dehydrogenase | H2O + 2 NAD+ + UDPglucose -> 3 H+ + 2 NADH + UDP-D-glucuronate | cytosol | 1.1.1.22 | WP_072510228.1 | -
GF6PTA: Glutamine-fructose-6-phosphate transaminase | D-Fructose 6-phosphate + L-Glutamine -> D-Glucosamine 6-phosphate + L-Glutamate | cytosol | 2.6.1.16 | WP_072510277.1 | -
PGAMT: Phosphoglucosamine mutase | D-Glucosamine 1-phosphate <-> D-Glucosamine 6-phosphate | cytosol | 5.4.2.10 | WP_072510239.1 or WP_072510278.1 | -
GLUR: Glutamate racemase | D-Glutamate <-> L-Glutamate | cytosol | 5.1.1.3 | WP_072509535.1 | -
MI1PP: Myo-inositol 1-phosphatase | H2O + 1D-myo-Inositol 1-phosphate -> Myo-Inositol + Phosphate | cytosol | 3.1.3.25 | WP_072509332.1 or WP_072509587.1 or WP_072510035.1 | -
UDCPDP: Undecaprenyl-diphosphatase | H2O + Undecaprenyl diphosphate -> H+ + Phosphate + Undecaprenyl phosphate | cytosol | - | WP_072509816.1 | -
GDPMNP: GDP-mannose phyrophosphatase | GDP-D-mannose + H2O -> GMP + 2 H+ + D-Mannose 1-phosphate | cytosol | 3.6.1.21 | - | -
MAN1PT2: Mannose-1-phosphate guanylyltransferase (GDP) | GDP + H+ + D-Mannose 1-phosphate -> GDP-D-mannose + Phosphate | cytosol | 2.7.7.22 | WP_072509562.1 | -

Genes: WP_072509159.1, WP_072510456.1, WP_072509311.1, WP_072510392.1, WP_072509696.1, WP_072510277.1, WP_072509535.1, WP_072509562.1, WP_072509332.1, WP_072509587.1, WP_072510035.1, WP_072509891.1, WP_072510239.1, WP_072510278.1, WP_072509903.1, WP_072509156.1, WP_072509889.1, WP_072509890.1, WP_072509888.1, WP_072510383.1, WP_072509816.1, WP_072510228.1, WP_072509892.1